A KEGG organism pathway
Organism: Thioalkalivibrio paradoxus (Prokaryotes > Bacteria > other Gammaproteobacteria > Thioalkalivibrio)
Projected from a reference pathway through KEGG orthologs, so not all of it need apply to this organism.

Reactions
  L-Tyrosine <=> 3-(4-Hydroxyphenyl)pyruvate. L-Tyrosine + 2-Oxoglutarate <=> 3-(4-Hydroxyphenyl)pyruvate + L-Glutamate (R00734, EC 2.6.1.1, 2.6.1.9). Catalysed by aspartate aminotransferase: THITH_08605; histidinol-phosphate aminotransferase: THITH_07950, THITH_14575.
  Prephenate => 3-(4-Hydroxyphenyl)pyruvate. Prephenate + NAD+ <=> 3-(4-Hydroxyphenyl)pyruvate + CO2 + NADH + H+ (R01728, EC 1.3.1.12). Catalysed by prephenate dehydrogenase: THITH_07955.

This pathway is Novobiocin biosynthesis - Thioalkalivibrio paradoxus.
KEGG pathway tti00401
Class: Metabolism > Biosynthesis of other secondary metabolites
